CTP biosynthesis via de novo pathway in Elstera litoralis

Class: Pyrimidine metabolism. Proteins placed by automatic annotation (unreviewed entries).

Sub-pathway: UDP from UMP (UMPK route)
Step 1 of 1: UMP kinase (EC 2.7.4.22). Genes: pyrH (VZ95_10985, A0A0F3IV87)
  UMP + ATP = UDP + ADP [RHEA:24400]

Sub-pathway: CTP from UDP
Step 2 of 2: CTP synthase (glutamine hydrolyzing) (EC 6.3.4.2). Genes: pyrG (VZ95_09925, A0A0F3IVR7)
  UTP + L-glutamine + ATP + H2O = CTP + L-glutamate + ADP + phosphate + 2 H(+) [RHEA:26426]
  UTP + NH4(+) + ATP = CTP + ADP + phosphate + 2 H(+) [RHEA:16597]
  L-glutamine + H2O = L-glutamate + NH4(+) [RHEA:15889]
